Solute transport > primary active transport > P-type ATPase superfamily > P5 family > P5-type cation-transporting ATPase (MIA)
Solanum lycopersicum, MapMan bin assignment (PLAZA 5.0)

Identifier: 24.1.2.5.1
Parent bin: Solute transport > primary active transport > P-type ATPase superfamily > P5 family

Genes assigned to this bin (1):
- LOC101249766 (probable manganese-transporting ATPase PDR2)
